3,8-divinyl-chlorophyllide a biosynthesis I (aerobic, light-dependent)

Organism: Zea mays Ms71
Source: MaizeGDB_E2P2_Ms71 E2P2 pathway table (computationally predicted pathway/genome database)

Identifier: CHLOROPHYLL-SYN
Synonyms: light-dependent aerobic 3,8-divinyl-chlorophyllide a biosynthesis I; light-dependent aerobic chlorophyllide a biosynthesis I
Pathway class: Chlorophyllide a Biosynthesis
Linked pathways: chlorophyllide a -> chlorophyll a biosynthesis I; uroporphyrinogen-III -> tetrapyrrole biosynthesis I (from glutamate)
Evidence in the reference record: computational, experimental
References: PMID 1392602, 7889936, 20127142, 8616232

Summary (from the reference record of this pathway):
General Information: Chlorophyll is a green photosynthetic pigment found in photosynthetic plants, algae, and bacteria. Its name is derived from ancient Greek: chloros = green and phyllon = leaf. Chlorophyll absorbs mostly in the blue and, to a lesser extent, red portions of the electromagnetic spectrum, hence its intense green color. There are several variants of chlorophyll (for example, see chlorophyll cycle for the biosynthesis of chlorophyll b and bacteriochlorophyll a biosynthesis for the biosynthesis of bacteriochlorophyll a). T This pathway describes the formation of chlorophyllide a, an important intermediate in the biosynthesis of all chlorophylls. About This Pathway The biosynthetic pathway of chlorophylls begins with the condensation of eight molecules of 5-aminolevulinate (ALA, originating from L-glutamate) to uroporphyrinogen-III, the first cyclic tetrapyrrole (see tetrapyrrole biosynthesis I (from glutamate)). This compound is then sequentially converted to protoporphyrin IX, which is the branch-point intermediate to hemes and chlorophylls. The incorporation of Mg2+ into protoporphyrin IX occurs at the next step, resulting in the formation of Mg-protoporphyrin (MgP). A methyl transferase subsequently converts MgP into magnesium-protoporphyrin IX 13-monomethyl ester (MgPMME), which is the substrate for a cyclase reaction, involving molecular oxygen. The cyclase forms 3,8-divinyl protochlorophyllide a, an intermediate that contains a fifth ring (ring E), characteristic of all chlorophylls. Finally, a combined action by 3,8-divinyl protochlorophyllide a 8-vinyl-reductase (NADPH) and protochlorophyllide oxidoreductase results in the light-dependent formation of chlorophyllide a. This biosynthetic pathway, which occurs in all aerobic photosynthetic organisms, has been described through genetic analysis of bacterial mutants and in vitro reconstitution of individual reactions [PMID 9442890, 12242396, 14617630].

Steps:
1. uroporphyrinogen-III + 4 H+ => coproporphyrinogen III + 4 CO2 (EC 4.1.1.37; UROGENDECARBOX-RXN)
   enzyme: uroporphyrinogen decarboxylase, encoded by Zm00035ab016790, Zm00035ab165850, Zm00035ab206980, Zm00035ab372100, Zm00035ab372120, Zm00035ab372130, Zm00035ab372150, Zm00035ab372160
2. coproporphyrinogen III + dioxygen + 2 H+ => protoporphyrinogen IX + 2 CO2 + 2 H2O (EC 1.3.3.3; RXN0-1461)
   enzyme: coproporphyrinogen oxidase, encoded by Zm00035ab072860, Zm00035ab447550
3. protoporphyrinogen IX + 3 dioxygen => protoporphyrin IX + 3 hydrogen peroxide (EC 1.3.3.4; PROTOPORGENOXI-RXN)
   enzyme: protoporphyrinogen oxidase, encoded by Zm00035ab081130, Zm00035ab133440, Zm00035ab345540, Zm00035ab453290, Zm00035ab453300
4. ATP + protoporphyrin IX + Mg2+ + H2O => 3 H+ + Mg-protoporphyrin + phosphate + ADP (EC 6.6.1.1; RXN1F-20)
   enzyme: magnesium chelatase, encoded by Zm00035ab067660, Zm00035ab067670, Zm00035ab218970, Zm00035ab423060, Zm00035ab450830
5. S-adenosyl-L-methionine + Mg-protoporphyrin => S-adenosyl-L-homocysteine + magnesium-protoporphyrin IX 13-monomethyl ester (EC 2.1.1.11; RXN-MG-PROTOPORPHYRIN-METHYLESTER-SYN)
   enzyme: magnesium protoporphyrin IX methyltransferase, encoded by Zm00035ab279720
6. magnesium-protoporphyrin IX 13-monomethyl ester + dioxygen + NADPH + H+ => 131-hydroxy-magnesium-protoporphyrin IX 13-monomethyl ester + NADP+ + H2O (EC 1.14.13.81; RXN-5282)
   no enzyme is linked to this step in the database
7. 131-hydroxy-magnesium-protoporphyrin IX 13-monomethyl ester + NADPH + H+ + dioxygen => 131-oxo-magnesium-protoporphyrin IX 13-monomethyl ester + NADP+ + 2 H2O (EC 1.14.13.81; RXN-5283)
   no enzyme is linked to this step in the database
8. 131-oxo-magnesium-protoporphyrin IX 13-monomethyl ester + dioxygen + NADPH => 3,8-divinyl protochlorophyllide a + NADP+ + 2 H2O (EC 1.14.13.81; RXN-5284)
   no enzyme is linked to this step in the database
9. 3,8-divinyl protochlorophyllide a + NADPH + H+ + hν => NADP+ + 3,8-divinyl chlorophyllide a (EC 1.3.1.33; RXN-5285)
   enzyme: protochlorophyllide reductase, encoded by Zm00035ab046210, Zm00035ab067340, Zm00035ab228090

Genes (24): Zm00035ab016790, Zm00035ab165850, Zm00035ab206980, Zm00035ab372100, Zm00035ab372120, Zm00035ab372130, Zm00035ab372150, Zm00035ab372160, Zm00035ab072860, Zm00035ab447550, Zm00035ab081130, Zm00035ab133440, Zm00035ab345540, Zm00035ab453290, Zm00035ab453300, Zm00035ab067660, Zm00035ab067670, Zm00035ab218970, Zm00035ab423060, Zm00035ab450830, Zm00035ab279720, Zm00035ab046210, Zm00035ab067340, Zm00035ab228090
